Organism: Magnolia biondii
Source: MapMan bin assignment (PLAZA 5.0)

Genes assigned to this bin (15):
MBI02_g02996_MAGBIO, MBI08_g09788_MAGBIO, MBI18_g37984_MAGBIO, MBI18_g43254_MAGBIO, MBI14_g17366_MAGBIO, MBI10_g27925_MAGBIO, MBI18_g41291_MAGBIO, MBI16_g42581_MAGBIO, MBI14_g11428_MAGBIO, MBI15_g26696_MAGBIO, MBI04_g22383_MAGBIO, MBI12_g14502_MAGBIO, MBI14_g17368_MAGBIO, MBI16_g35931_MAGBIO, MBI13_g37003_MAGBIO

MapMan bin: Chromatin organisation > chromatin structure > DNA wrapping > histone (H4)
Identifier: 12.1.1.4
Parent bin: Chromatin organisation > chromatin structure > DNA wrapping
